# Arginine and proline metabolism - Mycolicibacter terrae
KEGG pathway mter00330
Organism: Mycolicibacter terrae (Prokaryotes > Bacteria > Actinomycetota > Mycolicibacter)
Genes are placed on KEGG's reference pathway by orthology. The organism may not use every step.
Class: Metabolism > Amino acid metabolism

Proline biosynthesis, glutamate => proline (module M00015, complete in this genome)
1) L-Glutamate => L-Glutamyl 5-phosphate. ATP + L-Glutamate <=> ADP + L-Glutamyl 5-phosphate (R00239, EC 2.7.2.11). Catalysed by glutamate 5-kinase: proB (4434518_01364).
2) L-Glutamyl 5-phosphate => L-Glutamate 5-semialdehyde. L-Glutamate 5-semialdehyde + Orthophosphate + NADP+ <=> L-Glutamyl 5-phosphate + NADPH + H+ (R03313, EC 1.2.1.41). Catalysed by glutamate-5-semialdehyde dehydrogenase: proA (4434518_01377).
3) L-Glutamate 5-semialdehyde <=> (S)-1-Pyrroline-5-carboxylate. L-Glutamate 5-semialdehyde <=> (S)-1-Pyrroline-5-carboxylate + H2O (R03314). Non-enzymatic.
4) (S)-1-Pyrroline-5-carboxylate <=> L-Proline. L-Proline + NADP+ <=> (S)-1-Pyrroline-5-carboxylate + NADPH + H+ (R01251, EC 1.5.1.2). Catalysed by pyrroline-5-carboxylate reductase: proC (4434518_00489).

Further reactions
  N4-Acetylaminobutanal => 4-Acetamidobutanoate. N4-Acetylaminobutanal + NAD+ + H2O <=> 4-Acetamidobutanoate + NADH + H+ (R05050, EC 1.2.1.3). Catalysed by aldehyde dehydrogenase (NAD+): calB_1 (4434518_00084), 4434518_00179, 4434518_02712, 4434518_02943, aldA_2 (4434518_03352), aldA_1 (4434518_03429), aldA_2 (4434518_03446), 4434518_03495, aldA_3 (4434518_03579).
  (S)-1-Pyrroline-5-carboxylate <=> L-Proline. L-Proline + NAD+ <=> (S)-1-Pyrroline-5-carboxylate + NADH + H+ (R01248, EC 1.5.1.2). Catalysed by pyrroline-5-carboxylate reductase: proC.
  4-Guanidinobutanamide => 4-Guanidinobutanoate. 4-Guanidinobutanamide + H2O <=> 4-Guanidinobutanoate + Ammonia (R03180, EC 3.5.1.4). Catalysed by amidase: amiB2 (4434518_00480), amiA2 (4434518_01464), amiC (4434518_02558), nylA (4434518_02591).
  4-Aminobutyraldehyde => 4-Aminobutanoate. 4-Aminobutyraldehyde + NADP+ + H2O <=> 4-Aminobutanoate + NADPH + H+ (R01986, EC 1.2.1.3). Catalysed by aldehyde dehydrogenase (NAD+): calB_1, 4434518_00179, 4434518_02712, 4434518_02943, aldA_2, aldA_1, 4434518_03495, aldA_3.
  4-Aminobutyraldehyde => 4-Aminobutanoate. 4-Aminobutyraldehyde + NAD+ + H2O <=> 4-Aminobutanoate + NADH + H+ (R02549, EC 1.2.1.3). Catalysed by aldehyde dehydrogenase (NAD+): calB_1, 4434518_00179, 4434518_02712, 4434518_02943, aldA_2, aldA_1, 4434518_03495, aldA_3.
  L-1-Pyrroline-3-hydroxy-5-carboxylate => Hydroxyproline. Hydroxyproline + NAD+ <=> L-1-Pyrroline-3-hydroxy-5-carboxylate + NADH + H+ (R03291, EC 1.5.1.2). Catalysed by pyrroline-5-carboxylate reductase: proC.
  L-1-Pyrroline-3-hydroxy-5-carboxylate => Hydroxyproline. Hydroxyproline + NADP+ <=> L-1-Pyrroline-3-hydroxy-5-carboxylate + NADPH + H+ (R03293, EC 1.5.1.2). Catalysed by pyrroline-5-carboxylate reductase: proC.

Modules complete in this genome
  Proline biosynthesis, glutamate => proline (M00015)
